Organism: Marinobacter confluentis. Proteins placed by automatic annotation (unreviewed entries).

Sub-pathway: GDP-alpha-D-mannose from alpha-D-mannose 1-phosphate (GTP route)
Step 1 of 1: mannose-1-phosphate guanylyltransferase (EC 2.7.7.13); mannose-6-phosphate isomerase (EC 5.3.1.8). Genes: E5Q11_05900 (A0A4Z1C965)
  alpha-D-mannose 1-phosphate + GTP + H(+) = GDP-alpha-D-mannose + diphosphate [RHEA:15229]
  D-mannose 6-phosphate = D-fructose 6-phosphate [RHEA:12356]

Pathway: GDP-alpha-D-mannose biosynthesis (nucleotide-sugar biosynthesis) in Marinobacter confluentis.
